Organism: Atopomonas hussainii. Proteins placed by automatic annotation (unreviewed entries).

Sub-pathway: L-threonine from L-aspartate
Step 1 of 5: aspartate kinase (EC 2.7.2.4). Genes: SAMN05216214_102143 (A0A1H7GPC3)
  L-aspartate + ATP = 4-phospho-L-aspartate + ADP [RHEA:23776]
Step 2 of 5: aspartate-semialdehyde dehydrogenase (EC 1.2.1.11). Genes: asd (SAMN05216214_11547, A0A1H7RPI1)
  L-aspartate 4-semialdehyde + phosphate + NADP(+) = 4-phospho-L-aspartate + NADPH + H(+) [RHEA:24284]
Step 3 of 5: homoserine dehydrogenase (EC 1.1.1.3). Genes: SAMN05216214_104102 (A0A1H7IXC7)
  L-homoserine + NAD(+) = L-aspartate 4-semialdehyde + NADH + H(+) [RHEA:15757]
Step 4 of 5: homoserine kinase (EC 2.7.1.39). Genes: thrB (SAMN05216214_109168, A0A1H7NJU9)
  L-homoserine + ATP = O-phospho-L-homoserine + ADP + H(+) [RHEA:13985]
Step 5 of 5: threonine synthase (EC 4.2.3.1). Genes: SAMN05216214_104101 (A0A1H7IWR2)
  O-phospho-L-homoserine + H2O = L-threonine + phosphate [RHEA:10840]

Pathway: L-threonine biosynthesis (amino-acid biosynthesis) in Atopomonas hussainii.
